A KEGG organism pathway
Organism: Mycoavidus cysteinexigens (Prokaryotes > Bacteria > Betaproteobacteria > Mycoavidus)
Projected from a reference pathway through KEGG orthologs, so not all of it need apply to this organism.

## Reaction sequence 1
1) Pantothenate => D-4'-Phosphopantothenate. ATP + Pantothenate <=> ADP + D-4'-Phosphopantothenate (R03018, EC 2.7.1.33). Catalysed by type III pantothenate kinase: MCB1EB_2246.
2) D-4'-Phosphopantothenate => (R)-4'-Phosphopantothenoyl-L-cysteine. CTP + D-4'-Phosphopantothenate + L-Cysteine <=> CMP + Diphosphate + (R)-4'-Phosphopantothenoyl-L-cysteine (R04231, EC 6.3.2.5). Catalysed by phosphopantothenoylcysteine decarboxylase / phosphopantothenate---cysteine ligase: MCB1EB_2031.
3) (R)-4'-Phosphopantothenoyl-L-cysteine => Pantetheine 4'-phosphate. (R)-4'-Phosphopantothenoyl-L-cysteine <=> Pantetheine 4'-phosphate + CO2 (R03269, EC 4.1.1.36). Catalysed by phosphopantothenoylcysteine decarboxylase / phosphopantothenate---cysteine ligase: MCB1EB_2031.
4) Pantetheine 4'-phosphate <=> Dephospho-CoA. ATP + Pantetheine 4'-phosphate <=> Diphosphate + Dephospho-CoA (R03035, EC 2.7.7.3). Catalysed by pantetheine-phosphate adenylyltransferase: MCB1EB_2110.
5) Dephospho-CoA => CoA. ATP + Dephospho-CoA <=> ADP + CoA (R00130, EC 2.7.1.24). Catalysed by dephospho-CoA kinase: MCB1EB_0212.

## Reaction sequence 2 (genes listed for only part of it)
1) L-Valine <=> 3-Methyl-2-oxobutanoic acid. L-Valine + 2-Oxoglutarate <=> 3-Methyl-2-oxobutanoic acid + L-Glutamate (R01214, EC 2.6.1.42). Catalysed by branched-chain amino acid aminotransferase: MCB1EB_1971.
2) 3-Methyl-2-oxobutanoic acid => 2-Dehydropantoate. 5,10-Methylenetetrahydrofolate + 3-Methyl-2-oxobutanoic acid + H2O <=> Tetrahydrofolate + 2-Dehydropantoate (R01226, EC 2.1.2.11). Catalysed by 3-methyl-2-oxobutanoate hydroxymethyltransferase: MCB1EB_2176.
3) 2-Dehydropantoate <=> (R)-Pantoate. Reaction R02472. No gene is listed for this step.
4) New starting compound: L-Aspartate => beta-Alanine. L-Aspartate <=> beta-Alanine + CO2 (R00489, EC 4.1.1.11). Catalysed by aspartate 1-decarboxylase: MCB1EB_1155.
5) (R)-Pantoate + beta-Alanine => Pantothenate. ATP + (R)-Pantoate + beta-Alanine <=> AMP + Diphosphate + Pantothenate (R02473, EC 6.3.2.1). Catalysed by pantoate--beta-alanine ligase: MCB1EB_1154.

## Further reactions
  CoA + Apo-[acyl-carrier protein] => Acyl-carrier protein + Adenosine 3',5'-bisphosphate. CoA + Apo-[acyl-carrier protein] <=> Adenosine 3',5'-bisphosphate + Acyl-carrier protein (R01625, EC 2.7.8.7). Catalysed by holo-[acyl-carrier protein] synthase: MCB1EB_0655.
  Pyruvate => (S)-2-Acetolactate. (S)-2-Acetolactate + CO2 <=> 2 Pyruvate (R00226, EC 2.2.1.6). Catalysed by acetolactate synthase I/II/III large subunit: MCB1EB_1115; acetolactate synthase I/III small subunit: MCB1EB_1114.
  (S)-2-Acetolactate => (R)-2,3-Dihydroxy-3-methylbutanoate. (R)-2,3-Dihydroxy-3-methylbutanoate + NADP+ <=> (S)-2-Acetolactate + NADPH + H+ (R04439, EC 1.1.1.86). Catalysed by ketol-acid reductoisomerase: MCB1EB_1113.
  (R)-2,3-Dihydroxy-3-methylbutanoate => 3-Methyl-2-oxobutanoic acid. (R)-2,3-Dihydroxy-3-methylbutanoate <=> 3-Methyl-2-oxobutanoic acid + H2O (R04441, EC 4.2.1.9). Catalysed by dihydroxy-acid dehydratase: MCB1EB_1338.
  5,6-Dihydrouracil <=> Uracil. 5,6-Dihydrouracil + NAD+ <=> Uracil + NADH + H+ (R00977, EC 1.3.1.1). Catalysed by dihydropyrimidine dehydrogenase (NAD+) subunit PreT: MCB1EB_1216; dihydropyrimidine dehydrogenase (NAD+) subunit PreA: MCB1EB_1214.
  Pantetheine => Pantetheine 4'-phosphate. ATP + Pantetheine <=> ADP + Pantetheine 4'-phosphate (R02971, EC 2.7.1.33). Catalysed by type III pantothenate kinase: MCB1EB_2246.
  N-((R)-Pantothenoyl)-L-cysteine => (R)-4'-Phosphopantothenoyl-L-cysteine. ATP + N-((R)-Pantothenoyl)-L-cysteine <=> ADP + (R)-4'-Phosphopantothenoyl-L-cysteine (R04391, EC 2.7.1.33). Catalysed by type III pantothenate kinase: MCB1EB_2246.

The pathway described above: Pantothenate and CoA biosynthesis - Mycoavidus cysteinexigens
KEGG pathway mcys00770
Class: Metabolism > Metabolism of cofactors and vitamins

## Modules complete in this genome
  Valine/isoleucine biosynthesis, pyruvate => valine / 2-oxobutanoate => isoleucine (M00019)
  Coenzyme A biosynthesis, pantothenate => CoA (M00120)
